MapMan bin: Cell wall organisation > cell wall proteins > hydroxyproline-rich glycoprotein activities > arabinogalactan-protein activities > Xylogen-type arabinogalactan protein (XYP/XYLP)
Species: Triticum aestivum
Database: MapMan bin assignment (PLAZA 5.0)
Identifier: 21.4.1.1.4
Parent bin: Cell wall organisation > cell wall proteins > hydroxyproline-rich glycoprotein activities > arabinogalactan-protein activities

Genes assigned to this bin (59):
- LOC100125701 (non-specific lipid transfer protein GPI-anchored 14)
- LOC123041223 (non-specific lipid transfer protein GPI-anchored 15)
- LOC123041847 (non-specific lipid transfer protein GPI-anchored 20)
- LOC123049231 (non-specific lipid transfer protein GPI-anchored 15)
- LOC123049808 (non-specific lipid transfer protein GPI-anchored 20)
- LOC123062390 (non-specific lipid transfer protein GPI-anchored 12)
- LOC123071171 (non-specific lipid transfer protein GPI-anchored 2)
- LOC123079530 (non-specific lipid transfer protein GPI-anchored 2)
- LOC123081691 (non-specific lipid transfer protein GPI-anchored 5)
- LOC123084809 (non-specific lipid transfer protein GPI-anchored 14)
- LOC123084927 (non-specific lipid transfer protein GPI-anchored 31)
- LOC123086337 (non-specific lipid transfer protein GPI-anchored 5)
- LOC123093157 (non-specific lipid transfer protein GPI-anchored 31-like)
- LOC123098544 (non-specific lipid transfer protein GPI-anchored 13)
- LOC123099941 (non-specific lipid transfer protein GPI-anchored 11)
- LOC123105506 (non-specific lipid transfer protein GPI-anchored 14)
- LOC123107980 (non-specific lipid transfer protein GPI-anchored 5-like)
- LOC123107981 (non-specific lipid transfer protein GPI-anchored 5-like)
- LOC123107982 (non-specific lipid transfer protein GPI-anchored 5)
- LOC123107983 (non-specific lipid transfer protein GPI-anchored 5-like)
- LOC123107985 (non-specific lipid transfer protein GPI-anchored 5)
- LOC123107988 (non-specific lipid transfer protein GPI-anchored 16)
- LOC123107991 (non-specific lipid transfer protein GPI-anchored 5)
- LOC123113811 (non-specific lipid transfer protein GPI-anchored 13-like)
- LOC123117152 (non-specific lipid transfer protein GPI-anchored 5-like)
- LOC123117155 (non-specific lipid transfer protein GPI-anchored 5)
- LOC123117156 (non-specific lipid transfer protein GPI-anchored 5)
- LOC123117162 (non-specific lipid transfer protein GPI-anchored 5)
- LOC123123164 (non-specific lipid transfer protein GPI-anchored 5)
- LOC123123165 (non-specific lipid transfer protein GPI-anchored 5)
- LOC123123315 (non-specific lipid transfer protein GPI-anchored 13)
- LOC123123316 (non-specific lipid transfer protein GPI-anchored 14)
- LOC123123319 (non-specific lipid transfer protein GPI-anchored 13)
- LOC123125720 (non-specific lipid transfer protein GPI-anchored 5)
- LOC123125721 (non-specific lipid transfer protein GPI-anchored 5)
- LOC123125722 (non-specific lipid transfer protein GPI-anchored 5)
- LOC123125724 (non-specific lipid transfer protein GPI-anchored 5)
- LOC123128021 (non-specific lipid transfer protein GPI-anchored 14)
- LOC123137485 (non-specific lipid transfer protein GPI-anchored 11)
- LOC123137801 (non-specific lipid transfer protein GPI-anchored 13)
- LOC123145116 (non-specific lipid transfer protein GPI-anchored 13)
- LOC123160779 (non-specific lipid transfer protein GPI-anchored 2)
- LOC123164184 (non-specific lipid transfer protein GPI-anchored 5)
- LOC123182412 (non-specific lipid transfer protein GPI-anchored 11)
- LOC123185896 (non-specific lipid transfer protein GPI-anchored 20)
- TraesCS1B03G0017200
- TraesCS1B03G0155300
- TraesCS2A03G0578800
- TraesCS4A03G0273900
- TraesCS4B03G0494200
- TraesCS4B03G0746500
- TraesCS4D03G0634600
- TraesCS5A03G1023300
- TraesCS5A03G1070600
- TraesCS5B03G1073100
- TraesCS5B03G1073200
- TraesCS5B03G1073500
- TraesCS5B03G1073600
- TraesCS5B03G1133300
